Ergothioneine biosynthesis in Actinomadura luteofluorescens

Class: Amino-acid biosynthesis. Proteins placed by automatic annotation (unreviewed entries).

Member: glutamate--cysteine ligase (EC 6.3.2.2). Genes: egtA (BJY14_002168, A0A7Y9EEA3)
  L-cysteine + L-glutamate + ATP = gamma-L-glutamyl-L-cysteine + ADP + phosphate + H(+) [RHEA:13285]
Member: L-histidine N(alpha)-methyltransferase (EC 2.1.1.44). Genes: egtD (BJY14_002165, A0A7Y9EEK7)
  L-histidine + 3 S-adenosyl-L-methionine = hercynine + 3 S-adenosyl-L-homocysteine + 3 H(+) [RHEA:38471]
Member: gamma-glutamyl hercynylcysteine S-oxide synthase (EC 1.14.99.50). Genes: egtB (BJY14_002167, A0A7Y9EED7)
  gamma-L-glutamyl-L-cysteine + hercynine + O2 = gamma-L-glutamyl-hercynylcysteine S-oxide + H2O [RHEA:42672]
Member: gamma-glutamyl hercynylcysteine S-oxide hydrolase (EC 3.5.1.118). Genes: egtC (BJY14_002166, A0A7Y9EE91)
  gamma-L-glutamyl-hercynylcysteine S-oxide + H2O = S-(hercyn-2-yl)-L-cysteine S-oxide + L-glutamate [RHEA:42684]
